Pathway: Fluorobenzoate degradation - Pandoraea commovens
KEGG pathway pcom00364
Organism: Pandoraea commovens (Prokaryotes > Bacteria > Betaproteobacteria > Pandoraea)
Genes are placed on KEGG's reference pathway by orthology. The organism may not use every step.
Class: Metabolism > Xenobiotics biodegradation and metabolism

[Reactions]
  5-Fluoromuconolactone => 2-Maleylacetate. 5-Fluoromuconolactone + H2O <=> 2-Maleylacetate + Hydrofluoric acid (R08120, EC 3.1.1.45). Catalysed by carboxymethylenebutenolidase: NTU39_17590, NTU39_25175, NTU39_25885.
  4-Fluoromuconolactone => 2-Maleylacetate. 4-Fluoromuconolactone + H2O <=> 2-Maleylacetate + Hydrofluoric acid (R08121, EC 3.1.1.45). Catalysed by carboxymethylenebutenolidase: NTU39_17590, NTU39_25175, NTU39_25885.
